Organism: Secale cereale
Source: MapMan bin assignment (PLAZA 5.0)

Typical 2-Cys (1):
GWHGASIY008725

Atypical 2-Cys (4):
GWHGASIY021200, GWHGASIY021211, GWHGASIY021213, GWHGASIY021201

1-Cys (2):
GWHGASIY003136, GWHGASIY007124

Type-2 (5):
GWHGASIY016471 GWHGASIY016469 GWHGASIY040361 GWHGASIY031613 GWHGASIY014740

MapMan bin: Redox homeostasis > thiol-based redox regulation > peroxiredoxin activities
Identifier: 10.4.2
Parent bin: Redox homeostasis > thiol-based redox regulation
Child terms with annotated genes: Redox homeostasis > thiol-based redox regulation > peroxiredoxin activities > typical 2-Cys peroxiredoxin (2-CysPrx) (1); Redox homeostasis > thiol-based redox regulation > peroxiredoxin activities > atypical 2-Cys peroxiredoxin (PrxQ) (4); Redox homeostasis > thiol-based redox regulation > peroxiredoxin activities > 1-Cys peroxiredoxin (1-CysPrx) (2); Redox homeostasis > thiol-based redox regulation > peroxiredoxin activities > type-2 peroxiredoxin (PrxII) (5)
